(R)-mevalonate degradation in Streptococcus downei MFe28

Class: Metabolic intermediate metabolism. Proteins placed by automatic annotation (unreviewed entries).

Sub-pathway: (S)-3-hydroxy-3-methylglutaryl-CoA from (R)-mevalonate
Step 1 of 1: hydroxymethylglutaryl-CoA reductase (EC 1.1.1.88). Genes: mvaA (NCTC11391_01394, A0A380JH03)
  (R)-mevalonate + 2 NAD(+) + CoA = (3S)-3-hydroxy-3-methylglutaryl-CoA + 2 NADH + 2 H(+) [RHEA:14833]
